Tryptophan metabolism in Thioalkalivibrio sp. (strain K90mix)
Subsystem of Path2Models BMID000000141553, a genome-scale metabolic model of Thioalkalivibrio sp. (strain K90mix). It holds 7 reactions and 8 genes.
The model assigns no subsystems; reactions are grouped by the KEGG pathway of their KEGG reaction, so a group may be only a fragment of its pathway. Arrows are two-way because the pipeline did not curate directions.

1. 2-oxoadipate dehydrogenase complex (MNXR103_i), EC 1.2.1.52, 1.2.4.2, 1.8.1.4, 2.3.1.61
   CoA + 2-oxoadipate(2-) + NAD(+) ⇌ NADH(2-) + CO(2) + glutaryl-CoA(5-)  (intracellular)
   Genes: TK90_0097

2. L-tryptophan:oxygen 2-oxidoreductase (decarboxylating) (MNXR7538_i), EC 1.13.12.3
   dioxygen + L-tryptophan zwitterion ⇌ CO(2) + H2O + indole-3-acetamide  (intracellular)

3. Indole-3-acetamide amidohydrolase (MNXR55042_i), EC 3.5.1.4
   H2O + indole-3-acetamide ⇌ NH4(+) + indole-3-acetate  (intracellular)
   Genes: MetaCyc_GH8D_1408_MONOMER or MetaCyc_GH8D_334_MONOMER

4. 3-Indoleacetonitrile aminohydrolase (MNXR3912_i), EC 3.5.5.1
   H(+) + indole-3-acetonitrile + 2 H2O ⇌ H(+) + NH4(+) + indole-3-acetate  (intracellular)
   Genes: TK90_1987 or MetaCyc_GH8D_1229_MONOMER or MetaCyc_GH8D_2033_MONOMER or MetaCyc_GH8D_2405_MONOMER

5. Indole-3-acetamide hydro-lyase (MNXR15529_i), EC 4.2.1.84
   indole-3-acetamide ⇌ indole-3-acetonitrile + H2O  (intracellular)
   Genes: MetaCyc_GH8D_2033_MONOMER

6. R02670 (MNXR46091_i), EC 1.11.1.21, 1.11.1.6
   2 H(+) + 2 hydrogen peroxide + 2 superoxide + Cinnavalininate ⇌ 2 3-hydroxyanthranilate + 4 dioxygen  (intracellular)
   Genes: TK90_2075

7. R04293 (MNXR4558_i)
   H2O + quinolinate(2-) ⇌ cis,cis-2-amino-3-(3-oxoprop-1-enyl)but-2-enedioate  (intracellular)

Genes: TK90_0097, TK90_1987, MetaCyc_GH8D_1229_MONOMER, MetaCyc_GH8D_2033_MONOMER, MetaCyc_GH8D_2405_MONOMER, TK90_2075, MetaCyc_GH8D_1408_MONOMER, MetaCyc_GH8D_334_MONOMER